Organism: Setaria viridis

Inferred computationally, by protein orthology, from the curated rice pathway; names of forms and residue numbers follow that pathway's proteins.

Steps in order:

1. Glycerol kinase
ATP + Glycerol => ADP + G3P
Compartment: cytosol
Catalyst: glycerol kinase, glycerol kinase activity (EC 2.7.1.30)
Where:
  G3P = sn-glycerol 3-phosphate(2-)
  glycerol kinase = any of LOC117864337, LOC117852392
Followed by: step 2

2. Glycerol-3-phosphate dehydrogenase
G3P + ubiquinone => DHAP + ubiquinol
Compartment: cytosol
Catalyst: LOC117864490, glycerol-3-phosphate dehydrogenase (quinone) activity (EC 1.1.5.3)
Where:
  ubiquinone = ubiquinones
  DHAP = glycerone phosphate(2-)

Members (3): LOC117852392, LOC117864337, LOC117864490

Name of the pathway: Glycerol degradation I
Plant Reactome R-SVI-1119321; GO: glycerol catabolic process (GO:0019563)

Parent pathway: Carbohydrate metabolism